Lysosome - Malassezia globosa
KEGG pathway mgl04142
Organism: Malassezia globosa (Eukaryotes > Fungi > Basidiomycetes > Malasseziomycetes)
Derived from the reference map by orthology, which does not show that the pathway is active here.
Class: Cellular Processes > Transport and catabolism

Genes
- MGL_0469: hypothetical protein [K04646]
- MGL_2970: hypothetical protein [K11824]
- MGL_1323: hypothetical protein [K11826]
- MGL_2400: hypothetical protein [K11827]
- MGL_2912: hypothetical protein [K12396]
- MGL_1337: hypothetical protein [K12397]
- MGL_3036: hypothetical protein [K12398]
- MGL_2661: hypothetical protein [K12399]
- MGL_2072: hypothetical protein [K12391]
- MGL_3849: hypothetical protein [K12392]
- MGL_0296: hypothetical protein [K12393]
- MGL_0669: hypothetical protein [K12394]
- MGL_0465: hypothetical protein [K12404]
- MGL_3977: hypothetical protein [K12389]
- MGL_3829: hypothetical protein [K18468]
- MGL_1608: hypothetical protein [K18466]
- MGL_0569: hypothetical protein [K02145; EC 7.1.2.2]
- MGL_3123: hypothetical protein [K02147]
- MGL_3311: hypothetical protein [K02148]
- MGL_3974: hypothetical protein [K02149]
- MGL_2643: hypothetical protein [K02150]
- MGL_1041: hypothetical protein [K02151]
- MGL_0014: hypothetical protein [K02152]
- MGL_2032: hypothetical protein [K02144]
- MGL_0542: hypothetical protein [K02154]
- MGL_0171: hypothetical protein [K03661]
- MGL_1143: hypothetical protein [K02155]
- MGL_2763: hypothetical protein [K02146]
- MGL_2157: hypothetical protein [K02153]
- MGL_0870: hypothetical protein [K24155]
- MGL_2485: hypothetical protein [K24738]
- MGL_0803: hypothetical protein [K07955]
- MGL_0130: hypothetical protein [K20179]
- MGL_2631: hypothetical protein [K20180]
- MGL_0771: hypothetical protein [K20181]
- MGL_2199: hypothetical protein [K20182]
- MGL_3643: hypothetical protein [K20183]
- MGL_2963: hypothetical protein [K20184]
- MGL_2920: hypothetical protein [K07203; EC 2.7.11.1]
- MGL_3387: hypothetical protein [K07204]
- MGL_2812: hypothetical protein [K08266]
- MGL_2194: hypothetical protein [K11137]
- MGL_2167: hypothetical protein [K20403]
- MGL_1828: hypothetical protein [K16185]
- MGL_0121: hypothetical protein [K16186]
- MGL_2411: hypothetical protein [K22913; EC 3.1.3.-]
- MGL_0467: hypothetical protein [K00921; EC 2.7.1.150]
- MGL_1029: hypothetical protein [K19525]
- MGL_1030: hypothetical protein [K19525]
- MGL_1693: hypothetical protein [K20456]
- MGL_1111: hypothetical protein [K20463]
- MGL_1209: hypothetical protein [K15014]
- MGL_0757: hypothetical protein [K14209]
- MGL_0285: hypothetical protein [K13289; EC 3.4.16.5]
- MGL_0599: hypothetical protein [K01379; EC 3.4.23.5]
- [EC:3.4.23.5]
- MGL_1932: hypothetical protein [K01379; EC 3.4.23.5]
- MGL_3329: hypothetical aspartyl protease [K01379; EC 3.4.23.5]
- MGL_3565: hypothetical aspartyl protease [K01379; EC 3.4.23.5]
- MGL_4243: hypothetical protein [K01379; EC 3.4.23.5]
- MGL_1975: hypothetical protein [K01052; EC 3.1.1.13]
- MGL_1573: hypothetical acid sphingomyelinase [K12350; EC 3.1.4.12]
- MGL_1574: hypothetical acid sphingomyelinase [K12350; EC 3.1.4.12]
- MGL_1575: hypothetical acid sphingomyelinase [K12350; EC 3.1.4.12]
- MGL_3568: hypothetical acid sphingomyelinase [K12350; EC 3.1.4.12]
- MGL_1417: hypothetical protein [K01074; EC 3.1.2.22]
